Isopentenyl diphosphate biosynthesis via DXP pathway in Duganella fentianensis

Class: Isoprenoid biosynthesis. Proteins placed by automatic annotation (unreviewed entries).

Sub-pathway: isopentenyl diphosphate from 1-deoxy-D-xylulose 5-phosphate
Step 1 of 6: 1-deoxy-D-xylulose-5-phosphate reductoisomerase (EC 1.1.1.267). Genes: dxr (GTP23_10940, A0A845HX31)
  2-C-methyl-D-erythritol 4-phosphate + NADP(+) = 1-deoxy-D-xylulose 5-phosphate + NADPH + H(+) [RHEA:13717]
Step 2 of 6: 2-C-methyl-D-erythritol 4-phosphate cytidylyltransferase (EC 2.7.7.60). Genes: ispD (GTP23_09055, A0A845I378)
  2-C-methyl-D-erythritol 4-phosphate + CTP + H(+) = 4-CDP-2-C-methyl-D-erythritol + diphosphate [RHEA:13429]
Step 3 of 6: 4-(cytidine 5'-diphospho)-2-C-methyl-D-erythritol kinase (EC 2.7.1.148). Genes: ispE (GTP23_16215, A0A845HZY3)
  4-CDP-2-C-methyl-D-erythritol + ATP = 4-CDP-2-C-methyl-D-erythritol 2-phosphate + ADP + H(+) [RHEA:18437]
Step 4 of 6: 2-C-methyl-D-erythritol 2,4-cyclodiphosphate synthase (EC 4.6.1.12). Genes: ispF (GTP23_09060, A0A845HW13)
  4-CDP-2-C-methyl-D-erythritol 2-phosphate = 2-C-methyl-D-erythritol 2,4-cyclic diphosphate + CMP [RHEA:23864]
Step 5 of 6: (E)-4-hydroxy-3-methylbut-2-enyl-diphosphate synthase (flavodoxin) (EC 1.17.7.3). Genes: ispG (GTP23_08295, A0A845HZT7)
  (2E)-4-hydroxy-3-methylbut-2-enyl diphosphate + oxidized [flavodoxin] + H2O + 2 H(+) = 2-C-methyl-D-erythritol 2,4-cyclic diphosphate + reduced [flavodoxin] [RHEA:43604]
Step 6 of 6: 4-hydroxy-3-methylbut-2-enyl diphosphate reductase (EC 1.17.7.4). Genes: ispH (GTP23_03575, A0A845HWQ5)
  isopentenyl diphosphate + 2 oxidized [2Fe-2S]-[ferredoxin] + H2O = (2E)-4-hydroxy-3-methylbut-2-enyl diphosphate + 2 reduced [2Fe-2S]-[ferredoxin] + 2 H(+) [RHEA:24488]
  dimethylallyl diphosphate + 2 oxidized [2Fe-2S]-[ferredoxin] + H2O = (2E)-4-hydroxy-3-methylbut-2-enyl diphosphate + 2 reduced [2Fe-2S]-[ferredoxin] + 2 H(+) [RHEA:24825]
